AGORA2 Escherichia coli ERR2221113, a genome-scale metabolic model of Escherichia coli ERR2221113: subsystems with one or two reactions

Carbon fixation pathways in prokaryotes
1. 3-Hydroxypropionyl-CoA hydro-lyase
   3-hydroxypropanoyl-CoA(4-) ⇌ Water + acryloyl-CoA(4-)  (cytosol)
   Genes: ERR2221113.contigs.RAST.CDS.429 or ERR2221113.contigs.RAST.CDS.4173

Benzoate degradation
1. 3-oxoadipyl-CoA thiolase, EC 2.3.1.174
   Coenzyme A + 3-Oxoadipyl-CoA → Acetyl-CoA + Succinyl-CoA  (cytosol)

Aminobenzoate degradation
1. 4-Nitrophenyl phosphate phosphohydrolase, EC 3.1.3.1, 3.1.3.2, 3.1.3.41
   4-nitrophenyl phosphate(2-) + Water → proton + hydrogenphosphate + 4-Hydroxynitrobenzene, p-Nitrophenol  (cytosol)
   Genes: ERR2221113.contigs.RAST.CDS.1612
2. Acylamide aminohydrolase, EC 3.5.1.4
   Benzamide + Water → benzoate + Ammonium  (cytosol)
   Genes: ERR2221113.contigs.RAST.CDS.3849

Beta-alanine metabolism
1. Aminobutyraldehyde Dehydrogenase, EC 1.2.1.-, 1.2.1.19, 1.2.1.3
   4-Aminobutanal + Water + Nicotinamide adenine dinucleotide → 4-Aminobutanoate + 2 proton + Nicotinamide adenine dinucleotide - reduced  (cytosol)
   Genes: ERR2221113.contigs.RAST.CDS.83
2. Aspartate 1-Decarboxylase, EC 4.1.1.11, 4.1.1.15
   L-aspartate + proton → beta-alanine + Carbon dioxide  (cytosol)
   Genes: ERR2221113.contigs.RAST.CDS.4869

Transport, extracellular
1. Benzamide diffusion extracellular to periplasm
   Benzamide [extracellular space] ⇌ Benzamide [periplasm]

Biosynthesis of siderophore group nonribosomal peptides
1. isochorismatase, EC 3.3.2.1
   Water + Isochorismate → 2,3-Dihydro-2,3-dihydroxybenzoate + Pyruvate  (cytosol)
   Genes: ERR2221113.contigs.RAST.CDS.3524
2. 2,3-dihydro-2,3-dihydroxybenzoate dehydrogenase, EC 1.3.1.28
   2,3-Dihydro-2,3-dihydroxybenzoate + Nicotinamide adenine dinucleotide ⇌ 2,3-Dihydroxybenzoate + proton + Nicotinamide adenine dinucleotide - reduced  (cytosol)
   Genes: ERR2221113.contigs.RAST.CDS.3525

Nucleotide sugar metabolism
1. Glucose-1-Phosphate Thymidylyltransferase, EC 2.7.7.24
   dTTP + D-Glucose 1-phosphate + proton → dTDP-glucose(2-) + Diphosphate  (cytosol)
   Genes: ERR2221113.contigs.RAST.CDS.1272 or ERR2221113.contigs.RAST.CDS.3882 or ERR2221113.contigs.RAST.CDS.1590
2. DTDPglucose 4, 6-Dehydratase, EC 4.2.1.46
   dTDP-glucose(2-) → dTDP-4-dehydro-6-deoxy-alpha-D-glucose(2-) + Water  (cytosol)
   Genes: ERR2221113.contigs.RAST.CDS.1271 or ERR2221113.contigs.RAST.CDS.3883

tRNA Charging
1. glutamyl-tRNA reductase, EC 1.2.1.70
   L-Glutamyl-tRNA(Glu) + proton + Nicotinamide adenine dinucleotide phosphate - reduced → L-Glutamate 1-semialdehyde + Nicotinamide adenine dinucleotide phosphate + tRNA (Glu)  (cytosol)
   Genes: ERR2221113.contigs.RAST.CDS.850
2. Glutamyl-tRNA synthetase, EC 6.1.1.17
   ATP + L-glutamate + tRNA (Glu) → AMP + L-Glutamyl-tRNA(Glu) + Diphosphate  (cytosol)
   Genes: ERR2221113.contigs.RAST.CDS.496

Miscellaneous
1. Carboxylic Acid Dissociation, EC 4.2.1.1
   Carbon dioxide + Water ⇌ proton + Bicarbonate  (cytosol)
   Genes: ERR2221113.contigs.RAST.CDS.1571 or ERR2221113.contigs.RAST.CDS.4874

Drug metabolism
1. H+/K+ Gastric/Non-Gastric P-ATPase And ABC ATPase, periplasmatic, EC 3.6.3.10, 3.6.3.12
   ATP [cytosol] + Water [cytosol] + potassium [periplasm] → ADP [cytosol] + proton [periplasm] + potassium [cytosol] + hydrogenphosphate [cytosol]
2. NAD(P) transhydrogenase, periplasmatic, EC 1.6.1.1
   2 proton [periplasm] + Nicotinamide adenine dinucleotide - reduced [cytosol] + Nicotinamide adenine dinucleotide phosphate [cytosol] → 2 proton [cytosol] + Nicotinamide adenine dinucleotide [cytosol] + Nicotinamide adenine dinucleotide phosphate - reduced [cytosol]

Squalene and cholesterol synthesis
1. Isopentenyl-Diphosphate D-Isomerase, EC 5.3.3.2
   Isopentenyl diphosphate ⇌ Dimethylallyl diphosphate  (cytosol)
   Genes: ERR2221113.contigs.RAST.CDS.4569

Oxidative phosphorylation
1. Inorganic Diphosphatase, EC 3.6.1.1
   Water + Diphosphate → proton + 2 hydrogenphosphate  (cytosol)
   Genes: ERR2221113.contigs.RAST.CDS.3070

Lipoate metabolism
1. RE1944, EC 2.3.1.65
   ATP + Lipoate ⇌ lipoyl-AMP(1-) + Diphosphate  (cytosol)
   Genes: ERR2221113.contigs.RAST.CDS.721 or ERR2221113.contigs.RAST.CDS.722

Selenoamino acid metabolism
1. Selenophosphate Synthase, EC 2.7.9.3
   ATP + Water + Selenide → AMP + hydrogenphosphate + Selenophosphate  (cytosol)
   Genes: ERR2221113.contigs.RAST.CDS.2619

Naphthalene degradation
1. Acetyl-CoA:acetoacetyl-CoA transferase, alpha subunit (EC 2.8.3.8), EC 2.8.3.-
   Naphthyl-2-methyl-succinic acid + Succinyl-CoA ⇌ Naphthyl-2-methyl-succinyl-CoA + Succinate  (cytosol)
   Genes: ERR2221113.contigs.RAST.CDS.2693 and ERR2221113.contigs.RAST.CDS.2693